A KEGG organism pathway
Organism: Arenibacter algicola (Prokaryotes > Bacteria > Bacteroidota > Arenibacter)
Derived from the reference map by orthology, which does not show that the pathway is active here.

[Genes]
* AREALGSMS7_00162: excinuclease ABC subunit C [K02342; EC 2.7.7.7]
* AREALGSMS7_03185: excinuclease ABC subunit C [K02342; EC 2.7.7.7]
* polC (AREALGSMS7_03313): DNA polymerase III PolC-type [K02342; EC 2.7.7.7]
* AREALGSMS7_04639: excinuclease ABC subunit C [K02342; EC 2.7.7.7]
* AREALGSMS7_04957: DNA polymerase III subunit epsilon [K02342; EC 2.7.7.7]
* AREALGSMS7_01916: DNA polymerase III subunit alpha [K02337; EC 2.7.7.7]
* AREALGSMS7_03209: DNA polymerase III subunit alpha [K02337; EC 2.7.7.7]
* AREALGSMS7_02853: DNA polymerase III subunit tau [K02343; EC 2.7.7.7]
* AREALGSMS7_01431: DNA polymerase III subunit gamma/tau [K02341; EC 2.7.7.7]
* AREALGSMS7_03892: DNA polymerase III subunit delta [K02340; EC 2.7.7.7]
* dnaN (AREALGSMS7_03306): DNA polymerase III subunit beta [K02338; EC 2.7.7.7]
* dnaC (AREALGSMS7_04913): replicative DNA helicase [K02314; EC 5.6.2.3]
* AREALGSMS7_02489: DNA primase [K02316; EC 2.7.7.101]
* AREALGSMS7_00594: single-stranded DNA-binding protein [K03111]
* AREALGSMS7_00907: single-stranded DNA-binding protein [K03111]
* AREALGSMS7_01135: single-stranded DNA-binding protein [K03111]
* AREALGSMS7_01818: single-stranded DNA-binding protein [K03111]
* AREALGSMS7_03496: single-stranded DNA-binding protein [K03111]
* AREALGSMS7_04041: single-stranded DNA-binding protein [K03111]
* AREALGSMS7_05018: single-stranded DNA-binding protein [K03111]
* rnhA (AREALGSMS7_01070): ribonuclease H [K03469; EC 3.1.26.4]
* rnhB (AREALGSMS7_00490): ribonuclease HII [K03470; EC 3.1.26.4]
* polA (AREALGSMS7_02232): DNA polymerase I [K02335; EC 2.7.7.7]
* ligA (AREALGSMS7_04665): DNA ligase [K01972; EC 6.5.1.2]
* AREALGSMS7_01638: ATP-dependent RecD-like DNA helicase [K10742; EC 5.6.2.3, 3.1.-.-]

The pathway described above: DNA replication - Arenibacter algicola
KEGG pathway aalg03030
Class: Genetic Information Processing > Replication and repair
